Acarbose and validamycin biosynthesis - Pseudoalteromonas xiamenensis
KEGG pathway pxi00525
Organism: Pseudoalteromonas xiamenensis (Prokaryotes > Bacteria > other Gammaproteobacteria > Pseudoalteromonas)
Derived from the reference map by orthology, which does not show that the pathway is active here.
Class: Metabolism > Biosynthesis of other secondary metabolites

Reactions:
- D-Glucose 1-phosphate => dTDP-glucose. dTTP + D-Glucose 1-phosphate <=> Diphosphate + dTDP-glucose (R02328, EC 2.7.7.24). Catalysed by glucose-1-phosphate thymidylyltransferase: rfbA (J5O05_07070), rfbA (J5O05_07200).
- dTDP-glucose => dTDP-4-oxo-6-deoxy-D-glucose. dTDP-glucose <=> dTDP-4-oxo-6-deoxy-D-glucose + H2O (R06513, EC 4.2.1.46). Catalysed by dTDP-glucose 4,6-dehydratase: rfbB (J5O05_07205), J5O05_14475.
